Organism: Parahoeflea olei. Proteins placed by automatic annotation (unreviewed entries).

Sub-pathway: IMP from hypoxanthine
Step 1 of 1: hypoxanthine phosphoribosyltransferase (EC 2.4.2.8). Genes: AWJ14_21540 (A0A1C1YXQ6)
  IMP + diphosphate = hypoxanthine + 5-phospho-alpha-D-ribose 1-diphosphate [RHEA:17973]
  GMP + diphosphate = guanine + 5-phospho-alpha-D-ribose 1-diphosphate [RHEA:25424]

Pathway: IMP biosynthesis via salvage pathway (purine metabolism) in Parahoeflea olei.
